Lysine biosynthesis in Methanothrix soehngenii GP6

Genome GCF_000204415.1 (Euryarchaeota); 8 of 12 orthologous groups present.

- MetL1, Aspartate kinase (COG0527; EC 2.7.2.4): MCON_RS07085 (WP_048132081.1, 464 aa)
- Asd, Aspartate-semialdehyde dehydrogenase (COG0136; EC 1.2.1.11): MCON_RS05215 (WP_013718976.1, 342 aa)
- DapA, 4-hydroxy-tetrahydrodipicolinate synthase (COG0329; EC 4.3.3.7): MCON_RS03460 (WP_013718654.1, 291 aa)
- DapB, 4-hydroxy-tetrahydrodipicolinate reductase (COG0289; EC 1.17.1.8): MCON_RS03455 (WP_013718653.1, 261 aa)
- DapF, Diaminopimelate epimerase (COG0253; EC 5.1.1.7): MCON_RS01845 (WP_013718349.1, 299 aa)
- LysA, Diaminopimelate decarboxylase (COG0019; EC 4.1.1.20): MCON_RS07630 (WP_013719422.1, 427 aa)
- LysX, LysW-2-aminoadipate ligase (COG0189; EC 6.3.2.43): MCON_RS02410 (WP_013718456.1, 299 aa), MCON_RS09745 (WP_013719812.1, 342 aa)
- Saccharopine reductase, EC 1.5.1.10 (COG1748): MCON_RS16555 (WP_202795796.1, 191 aa), MCON_RS16560 (WP_232844276.1, 224 aa)
Not found in this genome: DapD (COG2171), AbgB (COG1473), ARO8 (COG1167), Lys2b (COG3320)
